(R)-mevalonate biosynthesis in Bubo bubo

Class: Metabolic intermediate biosynthesis. Proteins placed by automatic annotation (unreviewed entries).

Sub-pathway: (R)-mevalonate from acetyl-CoA
Step 2 of 3: hydroxymethylglutaryl-CoA synthase (EC 2.3.3.10). Genes: ENSBOBG00000006289.1 (A0A8C0ETR1), ENSBOBG00000010394.1 (A0A8C0FDR9)
  acetoacetyl-CoA + acetyl-CoA + H2O = (3S)-3-hydroxy-3-methylglutaryl-CoA + CoA + H(+) [RHEA:10188]
Step 3 of 3: hydroxymethylglutaryl-CoA reductase (NADPH) (EC 1.1.1.34). Genes: ENSBOBG00000000805.1 (A0A8C0E8R3)
  (R)-mevalonate + 2 NADP(+) + CoA = (3S)-3-hydroxy-3-methylglutaryl-CoA + 2 NADPH + 2 H(+) [RHEA:15989]
